Pathway: O-Antigen nucleotide sugar biosynthesis - Candidatus Nitrotoga sp. AM1P
KEGG pathway nim00541
Organism: Candidatus Nitrotoga sp. AM1P (Prokaryotes > Bacteria > Betaproteobacteria > Nitrotoga)
Projected from a reference pathway through KEGG orthologs, so not all of it need apply to this organism.
Class: Metabolism > Glycan biosynthesis and metabolism

The O-antigen is a repetitive glycan polymer with a repeat unit of two to six sugar residues, and comprises the outermost and immunogenic domain of the lipopolysaccharide (map00540). Most of the sugar residues are derived from nucleotide sugars and the genes for their biosynthesis seem to be well conserved among Gram-negative bacterial species. They include UDP-sugars synthesized from Glc-1P via UDP-Glc or from GlcNAc-1P via UDP-GlcNAc, GDP-sugars synthesized from Fru-6P via GDP-Man, and dTDP-sugars and CDP-sugars synthesized from Glc-1P via dTDP-Glc and CDP-Glc, respectively. CMP-sugars are also synthesized from UDP-GlcNAc. The O-antigen nucleotide sugar biosynthesis genes often form gene clusters with glycosyltransferase genes and other processing genes such as for translocation and polymerization.

CMP-KDO biosynthesis, ribulose-5P => CMP-KDO (module M00063, complete in this genome)
(1) D-Ribulose 5-phosphate <=> D-Arabinose 5-phosphate. D-Arabinose 5-phosphate <=> D-Ribulose 5-phosphate (R01530, EC 5.3.1.13). Catalysed by arabinose-5-phosphate isomerase: W01_18780.
(2) D-Arabinose 5-phosphate => 3-Deoxy-D-manno-octulosonate 8-phosphate. 3-Deoxy-D-manno-octulosonate 8-phosphate + Orthophosphate <=> Phosphoenolpyruvate + D-Arabinose 5-phosphate + H2O (R03254, EC 2.5.1.55). Catalysed by 2-dehydro-3-deoxyphosphooctonate aldolase (KDO 8-P synthase): kdsA (W01_02520).
(3) 3-Deoxy-D-manno-octulosonate 8-phosphate => 3-Deoxy-D-manno-octulosonate. 3-Deoxy-D-manno-octulosonate 8-phosphate + H2O <=> 3-Deoxy-D-manno-octulosonate + Orthophosphate (R03350, EC 3.1.3.45). Catalysed by 3-deoxy-D-manno-octulosonate 8-phosphate phosphatase (KDO 8-P phosphatase): W01_18790.
(4) 3-Deoxy-D-manno-octulosonate => CMP-3-deoxy-D-manno-octulosonate. CTP + 3-Deoxy-D-manno-octulosonate <=> Diphosphate + CMP-3-deoxy-D-manno-octulosonate (R03351, EC 2.7.7.38). Catalysed by 3-deoxy-manno-octulosonate cytidylyltransferase (CMP-KDO synthetase): kdsB (W01_14750).

dTDP-L-Rha biosynthesis, Glc-1P => dTDP-L-Rha (module M00793, complete in this genome)
(1) D-Glucose 1-phosphate => dTDP-glucose. dTTP + D-Glucose 1-phosphate <=> Diphosphate + dTDP-glucose (R02328, EC 2.7.7.24). Catalysed by glucose-1-phosphate thymidylyltransferase: rmlA (W01_22050).
(2) dTDP-glucose => dTDP-4-oxo-6-deoxy-D-glucose. dTDP-glucose <=> dTDP-4-oxo-6-deoxy-D-glucose + H2O (R06513, EC 4.2.1.46). Catalysed by dTDP-glucose 4,6-dehydratase: rfbB_2 (W01_22060).
(3) dTDP-4-oxo-6-deoxy-D-glucose <=> dTDP-4-dehydro-beta-L-rhamnose (R06514, EC 5.1.3.13). Catalysed by dTDP-4-dehydrorhamnose 3,5-epimerase: rfbC-1 (W01_22040).
(4) dTDP-4-dehydro-beta-L-rhamnose => dTDP-L-rhamnose. dTDP-L-rhamnose + NADP+ <=> dTDP-4-dehydro-beta-L-rhamnose + NADPH + H+ (R02777, EC 1.1.1.133). Catalysed by dTDP-4-dehydrorhamnose reductase: W01_22320.

UDP-GalNAcA biosynthesis, UDP-GlcNAc => UDP-GalNAcA (module M01036, complete in this genome)
(1) UDP-N-acetyl-alpha-D-glucosamine => UDP-N-acetyl-2-amino-2-deoxy-D-glucuronate. UDP-N-acetyl-alpha-D-glucosamine + 2 NAD+ + H2O <=> UDP-N-acetyl-2-amino-2-deoxy-D-glucuronate + 2 NADH + 2 H+ (R00421, EC 1.1.1.136). Catalysed by UDP-N-acetyl-D-glucosamine/UDP-N-acetyl-D-galactosamine dehydrogenase: capL (W01_07730).
(2) UDP-N-acetyl-2-amino-2-deoxy-D-glucuronate <=> UDP-N-acetyl-D-galactosaminuronic acid (R08706, EC 5.1.3.45). Catalysed by UDP-N-acetylglucosamine/UDP-N-acetyl-alpha-D-glucosaminouronate 4-epimerase: wbpP (W01_08050).
(3) From the substrate of step 1: UDP-N-acetyl-alpha-D-glucosamine <=> UDP-N-acetyl-D-galactosamine (R00418, EC 5.1.3.7). Catalysed by UDP-N-acetylglucosamine/UDP-N-acetyl-alpha-D-glucosaminouronate 4-epimerase: wbpP.
(4) UDP-N-acetyl-D-galactosamine => UDP-N-acetyl-D-galactosaminuronic acid. UDP-N-acetyl-D-galactosamine + 2 NAD+ + H2O <=> UDP-N-acetyl-D-galactosaminuronic acid + 2 NADH + 2 H+ (R06894, EC 1.1.1.-). Catalysed by UDP-N-acetyl-D-glucosamine/UDP-N-acetyl-D-galactosamine dehydrogenase: capL.

GDP-L-Fuc biosynthesis, GDP-Man => GDP-L-Fuc (module M01016, complete in this genome)
(1) GDP-mannose => GDP-4-dehydro-6-deoxy-D-mannose. GDP-mannose <=> GDP-4-dehydro-6-deoxy-D-mannose + H2O (R00888, EC 4.2.1.47). Catalysed by GDPmannose 4,6-dehydratase: rfbD (W01_08540), gmd_1 (W01_08550), gmd_2 (W01_22150).
(2) GDP-4-dehydro-6-deoxy-D-mannose => GDP-L-fucose. GDP-L-fucose + NADP+ <=> GDP-4-dehydro-6-deoxy-D-mannose + NADPH + H+ (R05692, EC 1.1.1.271). Catalysed by GDP-L-fucose synthase: wcaG (W01_08570).

Und-P-alpha-L-Ara4N biosynthesis, UDP-Glc => UDP-L-Ara4FN => Und-P-alpha-L-Ara4N (module M00761, partly present)
(1) UDP-glucose => UDP-glucuronate. UDP-glucose + H2O + 2 NAD+ <=> UDP-glucuronate + 2 NADH + 2 H+ (R00286, EC 1.1.1.22). Catalysed by UDPglucose 6-dehydrogenase: udg (W01_22090).
(2) UDP-glucuronate => UDP-L-Ara4O. Reaction R07658. No gene is listed for this step.
(3) UDP-L-Ara4O => UDP-L-Ara4N. Reaction R07659. No gene is listed for this step.
(4) UDP-L-Ara4N => UDP-L-Ara4FN. Reaction R07660. No gene is listed for this step.
(5) UDP-L-Ara4FN => Undecaprenyl phosphate alpha-L-Ara4FN. UDP-L-Ara4FN + di-trans,poly-cis-Undecaprenyl phosphate <=> Undecaprenyl phosphate alpha-L-Ara4FN + UDP (R07661, EC 2.4.2.53). Catalysed by undecaprenyl-phosphate 4-deoxy-4-formamido-L-arabinose transferase: W01_07660.
(6) Undecaprenyl phosphate alpha-L-Ara4FN => Undecaprenyl phosphate alpha-L-Ara4N. Undecaprenyl phosphate alpha-L-Ara4FN + H2O <=> Undecaprenyl phosphate alpha-L-Ara4N + Formate (R07662, EC 3.5.1.-). Catalysed by undecaprenyl phosphate-alpha-L-ara4FN deformylase: W01_07640.

UDP-QuiNAc biosynthesis, UDP-GlcNAc => UDP-QuiNAc (module M01009, partly present)
(1) UDP-N-acetyl-alpha-D-glucosamine => UDP-2-acetamido-4-dehydro-2,6-dideoxyglucose. Reaction R10266. No gene is listed for this step.
(2) UDP-2-acetamido-4-dehydro-2,6-dideoxyglucose => UDP-2-acetamido-2,6-dideoxy-alpha-D-glucose. UDP-2-acetamido-4-dehydro-2,6-dideoxyglucose + NADPH + H+ <=> UDP-2-acetamido-2,6-dideoxy-alpha-D-glucose + NADP+ (R12556, EC 1.1.1.426). Catalysed by UDP-N-acetyl-alpha-D-quinovosamine dehydrogenase: W01_22190. Alternatively: UDP-2-acetamido-4-dehydro-2,6-dideoxyglucose + NADH + H+ <=> UDP-2-acetamido-2,6-dideoxy-alpha-D-glucose + NAD+ (R12760, EC 1.1.1.426). Catalysed by UDP-N-acetyl-alpha-D-quinovosamine dehydrogenase: W01_22190.

Further reactions
D-glycero-beta-D-manno-Heptose 1,7-bisphosphate => D-glycero-beta-D-manno-Heptose 1-phosphate. D-glycero-beta-D-manno-Heptose 1,7-bisphosphate + H2O <=> D-glycero-beta-D-manno-Heptose 1-phosphate + Orthophosphate (R05647, EC 3.1.3.82). Catalysed by D-glycero-D-manno-heptose 1,7-bisphosphate phosphatase: gmhB (W01_13830).
CDP-4-dehydro-6-deoxy-D-glucose => CDP-4-dehydro-3,6-dideoxy-D-glucose. CDP-4-dehydro-3,6-dideoxy-D-glucose + NAD+ + H2O <=> CDP-4-dehydro-6-deoxy-D-glucose + NADH + H+ (R03391, EC 1.17.1.1). Catalysed by CDP-4-dehydro-6-deoxyglucose reductase, E3: W01_17310.
CDP-4-dehydro-6-deoxy-D-glucose => CDP-4-dehydro-3,6-dideoxy-D-glucose. CDP-4-dehydro-3,6-dideoxy-D-glucose + NADP+ + H2O <=> CDP-4-dehydro-6-deoxy-D-glucose + NADPH + H+ (R03392, EC 1.17.1.1). Catalysed by CDP-4-dehydro-6-deoxyglucose reductase, E3: W01_17310.
D-glycero-alpha-D-manno-Heptose 1,7-bisphosphate => D-glycero-alpha-D-manno-Heptose 1-phosphate. D-glycero-alpha-D-manno-Heptose 1,7-bisphosphate + H2O <=> D-glycero-alpha-D-manno-Heptose 1-phosphate + Orthophosphate (R09771, EC 3.1.3.83). Catalysed by D-glycero-D-manno-heptose 1,7-bisphosphate phosphatase: gmhB.
UDP-N-acetyl-alpha-D-glucosamine <=> UDP-N-acetyl-D-mannosamine (R00420, EC 5.1.3.14). Catalysed by UDP-N-acetylglucosamine 2-epimerase (non-hydrolysing): W01_08200.
D-Mannose 1-phosphate <=> GDP-mannose. GTP + D-Mannose 1-phosphate <=> Diphosphate + GDP-mannose (R00885, EC 2.7.7.13). Catalysed by mannose-1-phosphate guanylyltransferase / mannose-6-phosphate isomerase: xanB (W01_22080).
D-Glucose 1-phosphate <=> UDP-glucose. UTP + D-Glucose 1-phosphate <=> Diphosphate + UDP-glucose (R00289, EC 2.7.7.9). Catalysed by UTP--glucose-1-phosphate uridylyltransferase: galU (W01_05970).
N-Acetyl-alpha-D-glucosamine 1-phosphate => UDP-N-acetyl-alpha-D-glucosamine. UTP + N-Acetyl-alpha-D-glucosamine 1-phosphate <=> Diphosphate + UDP-N-acetyl-alpha-D-glucosamine (R00416, EC 2.7.7.23). Catalysed by bifunctional UDP-N-acetylglucosamine pyrophosphorylase / glucosamine-1-phosphate N-acetyltransferase: glmU (W01_18590).

Compounds on the reference map, across all species
UDP-glucose; UDP-N-acetyl-alpha-D-glucosamine; UDP-alpha-D-galactose; D-Fructose 6-phosphate; GDP-mannose; D-Glucose 1-phosphate; CMP-N-acetylneuraminate; UDP-glucuronate; UDP-N-acetyl-D-galactosamine; N-Acetylneuraminate; D-Mannose 6-phosphate; GDP-L-fucose; CDP-glucose; UDP-D-galacturonate; D-Mannose 1-phosphate; N-Acetyl-D-mannosamine; dTDP-4-dehydro-beta-L-rhamnose; dTDP-glucose; UDP-N-acetyl-D-mannosamine; CDP-4-dehydro-6-deoxy-D-glucose; GDP-4-dehydro-6-deoxy-D-mannose; CDP-abequose; UDP-L-iduronate; GDP-6-deoxy-D-talose; GDP-6-deoxy-D-mannose; dTDP-6-deoxy-beta-L-talose; dTDP-L-rhamnose; CDP-3,6-dideoxy-D-glucose; CDP-3,6-dideoxy-D-mannose; UDP-alpha-D-galactofuranose; dTDP-4-amino-4,6-dideoxy-D-glucose; CDP-4-dehydro-3,6-dideoxy-D-glucose; dTDP-4-amino-4,6-dideoxy-D-galactose; N-Acetyl-alpha-D-glucosamine 1-phosphate; UDP-N-acetyl-2-amino-2-deoxy-D-glucuronate; UDP-2-acetamido-4-dehydro-2,6-dideoxyglucose; UDP-2-acetamido-4-amino-2,4,6-trideoxy-alpha-D-glucose; dTDP-4-acetamido-4,6-dideoxy-D-glucose; UDP-N-acetyl-D-mannosaminouronate; dTDP-D-fucose; dTDP-4-oxo-6-deoxy-D-glucose; dTDP-3-oxo-6-deoxy-D-glucose; dTDP-3-amino-3,6-dideoxy-D-glucose; UDP-N-acetyl-D-galactosaminuronic acid; CDP-4-dehydro-3,6-dideoxy-D-glucose epimer; CDP-ascarylose; UDP-2,3-diacetamido-2,3-dideoxy-alpha-D-glucuronate; UDP-2,3-diacetamido-2,3-dideoxy-alpha-D-mannuronate; UDP-2-acetamido-2,6-dideoxy-beta-L-arabino-hexos-4-ulose; dTDP-3-amino-3,6-dideoxy-alpha-D-galactopyranose; dTDP-3-dehydro-6-deoxy-alpha-D-galactopyranose; UDP-4-amino-4,6-dideoxy-N-acetyl-beta-L-altrosamine; UDP-2,4-bis(acetamido)-2,4,6-trideoxy-beta-L-altropyranose; 2,4-Bis(acetamido)-2,4,6-trideoxy-beta-L-altropyranose; Pseudaminic acid; CMP-pseudaminic acid; dTDP-3-acetamido-3,6-dideoxy-alpha-D-galactopyranose; UDP-2-acetamido-3-amino-2,3-dideoxy-alpha-D-glucuronate; UDP-2-acetamido-2-deoxy-alpha-D-ribo-hex-3-uluronate; dTDP-4-acetamido-4,6-dideoxy-alpha-D-galactose; GDP-4-dehydro-3,6-dideoxy-alpha-D-mannose; GDP-beta-L-colitose; GDP-4-amino-4,6-dideoxy-alpha-D-mannose; GDP-4-acetamido-4,6-dideoxy-alpha-D-mannose; dTDP-alpha-D-fucofuranose; UDP-2-acetamido-2,6-dideoxy-beta-L-talose; UDP-2-acetamido-2,6-dideoxy-beta-L-lyxo-4-hexulose; UDP-N-acetyl-beta-L-fucosamine; UDP-2-acetamido-2-deoxy-alpha-D-galacturonamide; UDP-2,3-dideoxy-2-acetamido-3-acetamidino-alpha-D-mannuronic acid; UDP-2-acetamido-4-(D-alanylamino)-2,4,6-trideoxy-alpha-D-glucopyranose; UDP-2-acetamido-4-(D-alanylamino)-2,4,6-trideoxy-alpha-D-mannopyranose; 2-Acetamido-4-(D-alanylamino)-2,4,6-trideoxy-D-mannopyranose; 5-N-Acetyl-7-N-(D-alanyl)-legionaminic acid; CMP-5-N-acetyl-7-N-(D-alanyl)-legionaminic acid; UDP-2,4-diacetamido-2,4,6-trideoxy-beta-L-idose; UDP-2,4-diacetamido-2,4,6-trideoxy-beta-L-gulose; 2,4-Diacetamido-2,4,6-trideoxy-beta-L-gulose; 5,7-Diacetamido-3,5,7,9-tetradeoxy-L-glycero-D-galacto-non-2-ulosonic acid; CMP-5,7-diacetamido-3,5,7,9-tetradeoxy-L-glycero-D-galacto-non-2-ulosonic acid; dTDP-3-acetamido-3,6-dideoxy-alpha-D-glucose; UDP-2-acetamido-2,6-dideoxy-beta-L-mannose; UDP-2-acetamido-2,6-dideoxy-beta-L-glucose; UDP-2-acetamido-2,6-dideoxy-alpha-D-galactose; UDP-2-acetamido-2,6-dideoxy-alpha-D-glucose; UDP-2,6-dideoxy-2-acetamidino-beta-L-galactose; UDP-4-amino-4,6-dideoxy-N-acetyl-beta-L-idosamine; GDP-N-formyl-alpha-D-perosamine; UDP-2-acetamido-4-amino-2,4,6-trideoxy-D-galactose; UDP-2-acetamido-2-deoxy-L-altruronic acid

Modules complete in this genome
CMP-KDO biosynthesis, ribulose-5P => CMP-KDO (M00063)
dTDP-L-Rha biosynthesis, Glc-1P => dTDP-L-Rha (M00793)
GDP-L-Fuc biosynthesis, GDP-Man => GDP-L-Fuc (M01016)
UDP-GalNAcA biosynthesis, UDP-GlcNAc => UDP-GalNAcA (M01036)

Related pathways
Amino sugar and nucleotide sugar metabolism
